Pathway: Ribosome - Deinococcus radiodurans
KEGG pathway dra03010
Organism: Deinococcus radiodurans (Prokaryotes > Bacteria > Deinococcota > Deinococcus)
Genes are placed on KEGG's reference pathway by orthology. The organism may not use every step.
Class: Genetic Information Processing > Translation

Genes
- rpsA (DR_1983): 30S ribosomal protein S1 [K02945]
- rpsB (DR_1513): 30S ribosomal protein S2 [K02967]
- rpsC (DR_0317): 30S ribosomal protein S3 [K02982]
- rpsD (DR_2127): 30S ribosomal protein S4 [K02986]
- rpsE (DR_2113): 30S ribosomal protein S5 [K02988]
- rpsF (DR_0098): 30S ribosomal protein S6 [K02990]
- DR_0306: 30S ribosomal protein S7 [K02992]
- rpsH (DR_2110): 30S ribosomal protein S8 [K02994]
- rpsI (DR_0175): 30S ribosomal protein S9 [K02996]
- rpsJ (DR_0310): 30S ribosomal protein S10 [K02946]
- DR_2126: 30S ribosomal protein S11 [K02948]
- rpsL (DR_0305): 30S ribosomal protein S12 [K02950]
- rpsM (DR_2125): 30S ribosomal protein S13 [K02952]
- DR_2109: ribosomal protein S14 [K02954]
- rpsO (DR_0341): 30S ribosomal protein S15 [K02956]
- rpsP (DR_1294): 30S ribosomal protein S16 [K02959]
- rpsQ (DR_0320): 30S ribosomal protein S17 [K02961]
- rpsR (DR_0101): 30S ribosomal protein S18 [K02963]
- rpsS (DR_0315): 30S ribosomal protein S19 [K02965]
- rpsT (DR_1309): 30S ribosomal protein S20 [K02968]
- rplA (DR_2045): 50S ribosomal protein L1 [K02863]
- rplB (DR_0314): 50S ribosomal protein L2 [K02886]
- rplC (DR_0311): 50S ribosomal protein L3 [K02906]
- rplD (DR_0312): 50S ribosomal protein L4 [K02926]
- rplE (DR_0323): 50S ribosomal protein L5 [K02931]
- rplF (DR_2111): 50S ribosomal protein L6 [K02933]
- rplL (DR_2043): 50S ribosomal protein L7/L12 [K02935]
- rplI (DR_0102): 50S ribosomal protein L9 [K02939]
- rplJ (DR_2044): 50S ribosomal protein L10 [K02864]
- rplK (DR_2046): 50S ribosomal protein L11 [K02867]
- rplM (DR_0174): 50S ribosomal protein L13 [K02871]
- rplN (DR_0321): 50S ribosomal protein L14 [K02874]
- rplO (DR_2115): 50S ribosomal protein L15 [K02876]
- rplP (DR_0318): 50S ribosomal protein L16 [K02878]
- rplQ (DR_2129): 50S ribosomal protein L17 [K02879]
- rplR (DR_2112): 50S ribosomal protein L18 [K02881]
- rplS (DR_0755): 50S ribosomal protein L19 [K02884]
- rplT (DR_2004): 50S ribosomal protein L20 [K02887]
- DR_0086: 50S ribosomal protein L21 [K02888]
- rplV (DR_0316): 50S ribosomal protein L22 [K02890]
- rplW (DR_0313): 50S ribosomal protein L23 [K02892]
- rplX (DR_0322): 50S ribosomal protein L24 [K02895]
- DR_0427: 50S ribosomal protein L25/general stress protein Ctc [K02897]
- rpmA (DR_0085): 50S ribosomal protein L27 [K02899]
- rpmB (DR_2524): 50S ribosomal protein L28 [K02902]
- DR_0319: 50S ribosomal protein L29 [K02904]
- rpmD (DR_2114): 50S ribosomal protein L30 [K02907]
- rpmE (DR_0825): 50S ribosomal protein L31 [K02909]
- rpmF (DR_2366): 50S ribosomal protein L32 [K02911]
- rpmG (DR_2049): 50S ribosomal protein L33 [K02913]
- rpmH (DR_2152): 50S ribosomal protein L34 [K02914]
- rpmI (DR_2005): 50S ribosomal protein L35 [K02916]
- rpmJ (DR_2124): 50S ribosomal protein L36 [K02919]
- DR_r06: 16S ribosomal RNA [K01977]
- DR_r07: 16S ribosomal RNA [K01977]
- DR_r01: 16S ribosomal RNA [K01977]
- DR_r05: 23S ribosomal RNA [K01980]
- DR_r09: 23S ribosomal RNA [K01980]
- DR_r04: 5S ribosomal RNA [K01985]
- DR_r08: 5S ribosomal RNA [K01985]
- DR_r03: 5S ribosomal RNA [K01985]
